# Amino acid metabolism > biosynthesis > glutamate family > glutamate-derived amino acids > arginine

Organism: Solanum tuberosum
Source: MapMan bin assignment (PLAZA 5.0)

Amino acid metabolism > biosynthesis > glutamate family > glutamate-derived amino acids > arginine > carbamoyl phosphate synthetase heterodimer (3):
- LOC102581397 (carbamoyl-phosphate synthase large chain, chloroplastic)
- LOC102589678 (carbamoyl-phosphate synthase small chain, chloroplastic-like)
- LOC102604705 (carbamoyl-phosphate synthase small chain, chloroplastic-like)

Amino acid metabolism > biosynthesis > glutamate family > glutamate-derived amino acids > arginine > ornithine carbamoyltransferase (2):
LOC102591304, LOC102598576

Amino acid metabolism > biosynthesis > glutamate family > glutamate-derived amino acids > arginine > argininosuccinate synthetase (1):
LOC102596102

Amino acid metabolism > biosynthesis > glutamate family > glutamate-derived amino acids > arginine > argininosuccinate lyase (1):
LOC102578683

Identifier: 4.1.1.1.2
Parent bin: Amino acid metabolism > biosynthesis > glutamate family > glutamate-derived amino acids
Child terms with annotated genes: Amino acid metabolism > biosynthesis > glutamate family > glutamate-derived amino acids > arginine > carbamoyl phosphate synthetase heterodimer (3); Amino acid metabolism > biosynthesis > glutamate family > glutamate-derived amino acids > arginine > ornithine carbamoyltransferase (2); Amino acid metabolism > biosynthesis > glutamate family > glutamate-derived amino acids > arginine > argininosuccinate synthetase (1); Amino acid metabolism > biosynthesis > glutamate family > glutamate-derived amino acids > arginine > argininosuccinate lyase (1)
